One subsystem of EMBL GEMs Herbaspirillum seropedicae Z67, a genome-scale metabolic model of Herbaspirillum seropedicae Z67: 119 reactions and 53 genes.
The model file names no subsystems; reactions are grouped by the subsystem or pathway that their identifiers have in BiGG, VMH, KEGG or MetaCyc, so a group may be only a fragment of its pathway.

reaction | equation | compartment | EC | gene rule | PMID
3-oxoacyl-[acyl-carrier-protein] reductase (n-C4:0) | Acetoacetyl-ACP + H+ + NADPH <-> (3R)-3-Hydroxyacyl-[acyl-carrier protein] + NADP+ | cytosol | 1.1.1.100 | ACP92_RS02535 or ACP92_RS05535 or fabG or budC or ACP92_RS15000 or ACP92_RS19005 | -
3-hydroxyacyl-[acyl-carrier-protein] dehydratase (n-C4:0) | (3R)-3-Hydroxyacyl-[acyl-carrier protein] -> But-2-enoyl-[acyl-carrier protein] + H2O | cytosol | 4.2.1.58 | fabZ | -
Enoyl-[acyl-carrier-protein] reductase (NADH) (n-C4:0) | But-2-enoyl-[acyl-carrier protein] + H+ + NADH -> Butyryl-ACP (n-C4:0ACP) + NAD+ | cytosol | 2.3.1.- | fabI or fabI or ACP92_RS17430 | -
3-oxoacyl-[acyl-carrier-protein] synthase (n-C6:0) | Butyryl-ACP (n-C4:0ACP) + H+ + Malonyl-[acyl-carrier protein] -> 3-Oxohexanoyl-[acyl-carrier protein] + Acyl carrier protein + CO2 | cytosol | 2.3.1.86 | fabF or ACP92_RS18480 or ACP92_RS18495 | -
3-oxoacyl-[acyl-carrier-protein] reductase (n-C6:0) | 3-Oxohexanoyl-[acyl-carrier protein] + H+ + NADPH <-> (R)-3-Hydroxyhexanoyl-[acyl-carrier protein] + NADP+ | cytosol | 2.3.1.86 | ACP92_RS02535 or ACP92_RS05535 or fabG or budC or ACP92_RS15000 or ACP92_RS19005 | -
3-hydroxyacyl-[acyl-carrier-protein] dehydratase (n-C6:0) | (R)-3-Hydroxyhexanoyl-[acyl-carrier protein] -> H2O + Trans-Hex-2-enoyl-[acyl-carrier protein] | cytosol | 4.2.1.59 | fabZ | -
Enoyl-[acyl-carrier-protein] reductase (NADH) (n-C6:0) | H+ + NADH + Trans-Hex-2-enoyl-[acyl-carrier protein] -> Hexanoyl-ACP (n-C6:0ACP) + NAD+ | cytosol | 2.3.1.- | fabI or fabI or ACP92_RS17430 | -
3-oxoacyl-[acyl-carrier-protein] synthase (n-C8:0) | H+ + Hexanoyl-ACP (n-C6:0ACP) + Malonyl-[acyl-carrier protein] -> 3-Oxooctanoyl-[acyl-carrier protein] + Acyl carrier protein + CO2 | cytosol | 2.3.1.86 | fabF or ACP92_RS18480 or ACP92_RS18495 | -
3-oxoacyl-[acyl-carrier-protein] reductase (n-C8:0) | 3-Oxooctanoyl-[acyl-carrier protein] + H+ + NADPH <-> (R)-3-Hydroxyoctanoyl-[acyl-carrier protein] + NADP+ | cytosol | 2.3.1.86 | ACP92_RS02535 or ACP92_RS05535 or fabG or budC or ACP92_RS15000 or ACP92_RS19005 | -
3-hydroxyacyl-[acyl-carrier-protein] dehydratase (n-C8:0) | (R)-3-Hydroxyoctanoyl-[acyl-carrier protein] -> H2O + Trans-Oct-2-enoyl-[acyl-carrier protein] | cytosol | 4.2.1.59 | fabZ | -
Enoyl-[acyl-carrier-protein] reductase (NADH) (n-C8:0) | H+ + NADH + Trans-Oct-2-enoyl-[acyl-carrier protein] -> NAD+ + Octanoyl-ACP (n-C8:0ACP) | cytosol | 2.3.1.- | fabI or fabI or ACP92_RS17430 | -
3-oxoacyl-[acyl-carrier-protein] synthase (n-C10:0) | H+ + Malonyl-[acyl-carrier protein] + Octanoyl-ACP (n-C8:0ACP) -> 3-Oxodecanoyl-[acyl-carrier protein] + Acyl carrier protein + CO2 | cytosol | 2.3.1.86 | fabF or ACP92_RS18480 or ACP92_RS18495 | -
3-oxoacyl-[acyl-carrier-protein] reductase (n-C10:0) | 3-Oxodecanoyl-[acyl-carrier protein] + H+ + NADPH <-> (R)-3-Hydroxydecanoyl-[acyl-carrier protein] + NADP+ | cytosol | 2.3.1.86 | ACP92_RS02535 or ACP92_RS05535 or fabG or budC or ACP92_RS15000 or ACP92_RS19005 | -
3-hydroxyacyl-[acyl-carrier-protein] dehydratase (n-C10:0) | (R)-3-Hydroxydecanoyl-[acyl-carrier protein] -> H2O + Trans-Dec-2-enoyl-[acyl-carrier protein] | cytosol | 4.2.1.59 | fabZ | -
Enoyl-[acyl-carrier-protein] reductase (NADH) (n-C10:0) | H+ + NADH + Trans-Dec-2-enoyl-[acyl-carrier protein] -> Decanoyl-ACP (n-C10:0ACP) + NAD+ | cytosol | 2.3.1.- | fabI or fabI or ACP92_RS17430 | -
3-oxoacyl-[acyl-carrier-protein] synthase (n-C12:0) | Decanoyl-ACP (n-C10:0ACP) + H+ + Malonyl-[acyl-carrier protein] -> 3-Oxododecanoyl-[acyl-carrier protein] + Acyl carrier protein + CO2 | cytosol | 2.3.1.86 | fabF or ACP92_RS18480 or ACP92_RS18495 | -
3-oxoacyl-[acyl-carrier-protein] reductase (n-C12:0) | 3-Oxododecanoyl-[acyl-carrier protein] + H+ + NADPH <-> (R)-3-Hydroxydodecanoyl-[acyl-carrier protein] + NADP+ | cytosol | 2.3.1.86 | ACP92_RS02535 or ACP92_RS05535 or fabG or budC or ACP92_RS15000 or ACP92_RS19005 | -
3-hydroxyacyl-[acyl-carrier-protein] dehydratase (n-C12:0) | (R)-3-Hydroxydodecanoyl-[acyl-carrier protein] -> H2O + Trans-Dodec-2-enoyl-[acyl-carrier protein] | cytosol | 4.2.1.59 | fabZ | -
Enoyl-[acyl-carrier-protein] reductase (NADH) (n-C12:0) | H+ + NADH + Trans-Dodec-2-enoyl-[acyl-carrier protein] -> Dodecanoyl-ACP (n-C12:0ACP) + NAD+ | cytosol | 2.3.1.- | fabI or fabI or ACP92_RS17430 | -
3-oxoacyl-[acyl-carrier-protein] synthase (n-C14:0) | Dodecanoyl-ACP (n-C12:0ACP) + H+ + Malonyl-[acyl-carrier protein] -> 3-Oxotetradecanoyl-[acyl-carrier protein] + Acyl carrier protein + CO2 | cytosol | 2.3.1.86 | fabF or ACP92_RS18480 or ACP92_RS18495 | -
3-oxoacyl-[acyl-carrier-protein] reductase (n-C14:0) | 3-Oxotetradecanoyl-[acyl-carrier protein] + H+ + NADPH <-> (R)-3-Hydroxytetradecanoyl-[acyl-carrier protein] + NADP+ | cytosol | 2.3.1.86 | ACP92_RS02535 or ACP92_RS05535 or fabG or budC or ACP92_RS15000 or ACP92_RS19005 | -
3-hydroxyacyl-[acyl-carrier-protein] dehydratase (n-C14:0) | (R)-3-Hydroxytetradecanoyl-[acyl-carrier protein] -> H2O + Trans-Tetradec-2-enoyl-[acyl-carrier protein] | cytosol | 4.2.1.59 | fabZ | -
Enoyl-[acyl-carrier-protein] reductase (NADH) (n-C14:0) | H+ + NADH + Trans-Tetradec-2-enoyl-[acyl-carrier protein] -> Myristoyl-ACP (n-C14:0ACP) + NAD+ | cytosol | 2.3.1.- | fabI or fabI or ACP92_RS17430 | -
3-oxoacyl-[acyl-carrier-protein] synthase (n-C16:0) | H+ + Malonyl-[acyl-carrier protein] + Myristoyl-ACP (n-C14:0ACP) -> 3-Oxohexadecanoyl-[acyl-carrier protein] + Acyl carrier protein + CO2 | cytosol | 2.3.1.86 | fabF or ACP92_RS18480 or ACP92_RS18495 | -
3-oxoacyl-[acyl-carrier-protein] reductase (n-C16:0) | 3-Oxohexadecanoyl-[acyl-carrier protein] + H+ + NADPH <-> R-3-hydroxypalmitoyl-[acyl-carrier protein] + NADP+ | cytosol | 2.3.1.86 | ACP92_RS02535 or ACP92_RS05535 or fabG or budC or ACP92_RS15000 or ACP92_RS19005 | -
3-hydroxyacyl-[acyl-carrier-protein] dehydratase (n-C16:0) | R-3-hydroxypalmitoyl-[acyl-carrier protein] -> H2O + Trans-Hexadec-2-enoyl-[acyl-carrier protein] | cytosol | 4.2.1.59 | fabZ | -
Enoyl-[acyl-carrier-protein] reductase (NADH) (n-C16:0) | H+ + NADH + Trans-Hexadec-2-enoyl-[acyl-carrier protein] -> NAD+ + Palmitoyl-ACP (n-C16:0ACP) | cytosol | 1.3.1.9 | fabI or fabI or ACP92_RS17430 | -
3-oxoacyl-[acyl-carrier-protein] synthase (n-C18:0) | H+ + Malonyl-[acyl-carrier protein] + Palmitoyl-ACP (n-C16:0ACP) -> 3-Oxooctadecanoyl-[acyl-carrier protein] + Acyl carrier protein + CO2 | cytosol | 2.3.1.41 | fabF or ACP92_RS18480 or ACP92_RS18495 | -
3-oxoacyl-[acyl-carrier-protein] reductase (n-C18:0) | 3-Oxooctadecanoyl-[acyl-carrier protein] + H+ + NADPH <-> (R)-3-Hydroxyoctadecanoyl-[acyl-carrier protein] + NADP+ | cytosol | 1.1.1.100 | ACP92_RS02535 or ACP92_RS05535 or fabG or budC or ACP92_RS15000 or ACP92_RS19005 | -
3-hydroxyacyl-[acyl-carrier-protein] dehydratase (n-C18:0) | (R)-3-Hydroxyoctadecanoyl-[acyl-carrier protein] -> H2O + Trans-octadec-2-enoyl-[acyl-carrier protein] | cytosol | 4.2.1.61 | fabZ | -
Enoyl-[acyl-carrier-protein] reductase (NADH) (n-C18:0) | H+ + NADH + Trans-octadec-2-enoyl-[acyl-carrier protein] -> NAD+ + Octadecanoyl-ACP (n-C18:0ACP) | cytosol | 1.3.1.9 | fabI or fabI or ACP92_RS17430 | -
Enoyl-[acyl-carrier-protein] reductase (NADPH) (n-C18:0) | H+ + NADPH + Trans-octadec-2-enoyl-[acyl-carrier protein] -> NADP+ + Octadecanoyl-ACP (n-C18:0ACP) | cytosol | 1.3.1.10 | fabI or fabI | -
Acyl-[acyl-carrier-protein] synthetase (n-C14:0) | Acyl carrier protein + ATP + Tetradecanoate (n-C14:0) -> AMP + Myristoyl-ACP (n-C14:0ACP) + Diphosphate | cytosol | 6.2.1.20 | ACP92_RS00380 or ACP92_RS16500 | -
Acyl-[acyl-carrier-protein] synthetase  (n-C14:1) | Acyl carrier protein + ATP + Tetradecenoate (n-C14:1) -> AMP + Diphosphate + Cis-tetradec-7-enoyl-[acyl-carrier protein] (n-C14:1) | cytosol | 6.2.1.20 | ACP92_RS00380 or ACP92_RS16500 | -
3-oxoacyl-[acyl-carrier-protein] synthase (n-C16:1) | H+ + Malonyl-[acyl-carrier protein] + Cis-tetradec-7-enoyl-[acyl-carrier protein] (n-C14:1) -> 3-oxo-cis-palm-9-eoyl-[acyl-carrier protein] + Acyl carrier protein + CO2 | cytosol | 2.3.1.41 | fabF or ACP92_RS18480 or ACP92_RS18495 | -
3-oxoacyl-[acyl-carrier-protein] reductase (n-C16:1) | 3-oxo-cis-palm-9-eoyl-[acyl-carrier protein] + H+ + NADPH -> (R)-3-hydroxy-cis-palm-9-eoyl-[acyl-carrier protein] + NADP+ | cytosol | 1.1.1.100 | ACP92_RS02535 or ACP92_RS05535 or fabG or budC or ACP92_RS15000 or ACP92_RS19005 | -
3-hydroxyacyl-[acyl-carrier-protein] dehydratase (n-C16:1) | (R)-3-hydroxy-cis-palm-9-eoyl-[acyl-carrier protein] -> H2O + Trans-3-cis-9-palmitoleoyl-[acyl-carrier protein] | cytosol | 4.2.1.61 | fabZ | -
Enoyl-[acyl-carrier-protein] reductase (NADH) (n-C16:1) | H+ + NADH + Trans-3-cis-9-palmitoleoyl-[acyl-carrier protein] -> Cis-hexadec-9-enoyl-[acyl-carrier protein] (n-C16:1) + NAD+ | cytosol | 1.3.1.9 | fabI or fabI or ACP92_RS17430 | -
3-oxoacyl-[acyl-carrier-protein] synthase (n-C18:1) | H+ + Cis-hexadec-9-enoyl-[acyl-carrier protein] (n-C16:1) + Malonyl-[acyl-carrier protein] -> 3-oxo-cis-vacc-11-enoyl-[acyl-carrier protein] + Acyl carrier protein + CO2 | cytosol | 2.3.1.179 | fabF or ACP92_RS18480 or ACP92_RS18495 | -
3-oxoacyl-[acyl-carrier-protein] reductase (n-C18:1) | 3-oxo-cis-vacc-11-enoyl-[acyl-carrier protein] + H+ + NADPH -> (R)-3-hydroxy-cis-vacc-11-enoyl-[acyl-carrier protein] + NADP+ | cytosol | 1.1.1.100 | ACP92_RS02535 or ACP92_RS05535 or fabG or budC or ACP92_RS15000 or ACP92_RS19005 | -
3-hydroxyacyl-[acyl-carrier-protein] dehydratase (n-C18:1) | (R)-3-hydroxy-cis-vacc-11-enoyl-[acyl-carrier protein] -> H2O + Trans-3-cis-11-vacceoyl-[acyl-carrier protein] | cytosol | 4.2.1.61 | fabZ | -
Enoyl-[acyl-carrier-protein] reductase (NADH) (n-C18:1) | H+ + NADH + Trans-3-cis-11-vacceoyl-[acyl-carrier protein] -> NAD+ + Cis-octadec-11-enoyl-[acyl-carrier protein] (n-C18:1) | cytosol | 1.3.1.9 | fabI or fabI or ACP92_RS17430 | -
Enoyl-[acyl-carrier-protein] reductase (NADPH) (n-C18:1) | H+ + NADPH + Trans-3-cis-11-vacceoyl-[acyl-carrier protein] -> NADP+ + Cis-octadec-11-enoyl-[acyl-carrier protein] (n-C18:1) | cytosol | 1.3.1.10 | fabI or fabI | -
Acyl-[acyl-carrier-protein] synthetase  (n-C16:0) | Acyl carrier protein + ATP + Hexadecanoate (n-C16:0) -> AMP + Palmitoyl-ACP (n-C16:0ACP) + Diphosphate | cytosol | 6.2.1.20 | ACP92_RS00380 or ACP92_RS16500 | -
Acyl-[acyl-carrier-protein] synthetase  (n-C16:1) | Acyl carrier protein + ATP + Hexadecenoate (n-C16:1) -> AMP + Cis-hexadec-9-enoyl-[acyl-carrier protein] (n-C16:1) + Diphosphate | cytosol | - | ACP92_RS00380 or ACP92_RS16500 | -
Acyl-[acyl-carrier-protein] synthetase  (n-C18:1) | Acyl carrier protein + ATP + Octadecenoate (n-C18:1) -> AMP + Cis-octadec-11-enoyl-[acyl-carrier protein] (n-C18:1) + Diphosphate | cytosol | - | ACP92_RS00380 or ACP92_RS16500 | -
Acyl-[acyl-carrier-protein] synthetase  (n-C18:0) | Acyl carrier protein + ATP + Octadecanoate (n-C18:0) -> AMP + Octadecanoyl-ACP (n-C18:0ACP) + Diphosphate | cytosol | 6.2.1.20 | ACP92_RS00380 or ACP92_RS16500 | -
Acyl-[acyl-carrier-protein] synthetase  (n-C12:0) | Acyl carrier protein + ATP + Dodecanoate (n-C12:0) -> AMP + Dodecanoyl-ACP (n-C12:0ACP) + Diphosphate | cytosol | 6.2.1. | ACP92_RS00380 or ACP92_RS16500 | -
Acyl-[acyl-carrier-protein] synthetase  (n-C10:0) | Acyl carrier protein + ATP + Decanoate (n-C10:0) -> AMP + Decanoyl-ACP (n-C10:0ACP) + Diphosphate | cytosol | 6.2.1.20 | ACP92_RS00380 or ACP92_RS16500 | -
Acyl-[acyl-carrier-protein] synthetase  (n-C8:0) | Acyl carrier protein + ATP + Octanoate (n-C8:0) -> AMP + Octanoyl-ACP (n-C8:0ACP) + Diphosphate | cytosol | 6.2.1. | ACP92_RS00380 or ACP92_RS16500 | -
Fatty-acyl-ACP hydrolase | H2O + Octanoyl-ACP (n-C8:0ACP) -> Acyl carrier protein + H+ + Octanoate (n-C8:0) | cytosol | 3.1.2.21 | - | -
Enoyl-[acyl-carrier-protein] reductase (NADPH) (n-C16:1) | H+ + NADPH + Trans-3-cis-9-palmitoleoyl-[acyl-carrier protein] -> Cis-hexadec-9-enoyl-[acyl-carrier protein] (n-C16:1) + NADP+ | cytosol | 1.3.1.10 | fabI or fabI | -
Enoyl-[acyl-carrier-protein] reductase (NADPH) (n-C16:0) | H+ + NADPH + Trans-Hexadec-2-enoyl-[acyl-carrier protein] -> NADP+ + Palmitoyl-ACP (n-C16:0ACP) | cytosol | 1.3.1.10 | fabI or fabI | -
Enoyl-[acyl-carrier-protein] reductase (NADPH) (n-C14:0) | H+ + NADPH + Trans-Tetradec-2-enoyl-[acyl-carrier protein] -> Myristoyl-ACP (n-C14:0ACP) + NADP+ | cytosol | 2.3.1.86 | fabI or fabI | -
Enoyl-[acyl-carrier-protein] reductase (NADPH) (n-C12:0) | H+ + NADPH + Trans-Dodec-2-enoyl-[acyl-carrier protein] -> Dodecanoyl-ACP (n-C12:0ACP) + NADP+ | cytosol | 2.3.1.86 | fabI or fabI | -
Enoyl-[acyl-carrier-protein] reductase (NADPH) (n-C10:0) | H+ + NADPH + Trans-Dec-2-enoyl-[acyl-carrier protein] -> Decanoyl-ACP (n-C10:0ACP) + NADP+ | cytosol | 2.3.1.86 | fabI or fabI | -
Trans-2-decenoyl-ACP isomerase | Trans-Dec-2-enoyl-[acyl-carrier protein] <-> Cis-dec-3-enoyl-[acyl-carrier protein] (n-C10:1) | cytosol | - | fabZ | -
3-oxoacyl-[acyl-carrier-protein] synthase (n-C12:1) | Cis-dec-3-enoyl-[acyl-carrier protein] (n-C10:1) + H+ + Malonyl-[acyl-carrier protein] -> 3-oxo-cis-dodec-5-enoyl-[acyl-carrier protein] + Acyl carrier protein + CO2 | cytosol | 2.3.1.41 | fabF or ACP92_RS18480 or ACP92_RS18495 | -
3-oxoacyl-[acyl-carrier-protein] reductase (n-C12:1) | 3-oxo-cis-dodec-5-enoyl-[acyl-carrier protein] + H+ + NADPH -> (R)-3-hydroxy-cis-dodec-5-enoyl-[acyl-carrier protein] + NADP+ | cytosol | 1.1.1.100 | ACP92_RS02535 or ACP92_RS05535 or fabG or budC or ACP92_RS15000 or ACP92_RS19005 | -
3-hydroxyacyl-[acyl-carrier-protein] dehydratase (n-C12:1) | (R)-3-hydroxy-cis-dodec-5-enoyl-[acyl-carrier protein] -> H2O + Trans-3-cis-5-dodecenoyl-[acyl-carrier protein] | cytosol | 4.2.1.61 | fabZ | -
Enoyl-[acyl-carrier-protein] reductase (NADH) (n-C12:1) | H+ + NADH + Trans-3-cis-5-dodecenoyl-[acyl-carrier protein] -> Cis-dodec-5-enoyl-[acyl-carrier protein] (n-C12:1) + NAD+ | cytosol | 1.3.1.9 | fabI or fabI or ACP92_RS17430 | -
3-oxoacyl-[acyl-carrier-protein] synthase (n-C14:1) | Cis-dodec-5-enoyl-[acyl-carrier protein] (n-C12:1) + H+ + Malonyl-[acyl-carrier protein] -> 3-oxo-cis-myristol-7-eoyl-[acyl-carrier protein] + Acyl carrier protein + CO2 | cytosol | 2.3.1.41 | fabF or ACP92_RS18480 or ACP92_RS18495 | -
3-oxoacyl-[acyl-carrier-protein] reductase (n-C14:1) | 3-oxo-cis-myristol-7-eoyl-[acyl-carrier protein] + H+ + NADPH -> (R)-3-hydroxy-cis-myristol-7-eoyl-[acyl-carrier protein] + NADP+ | cytosol | 1.1.1.100 | ACP92_RS02535 or ACP92_RS05535 or fabG or budC or ACP92_RS15000 or ACP92_RS19005 | -
3-hydroxyacyl-[acyl-carrier-protein] dehydratase (n-C14:1) | (R)-3-hydroxy-cis-myristol-7-eoyl-[acyl-carrier protein] -> H2O + Trans-3-cis-7-myristoleoyl-[acyl-carrier protein] | cytosol | 4.2.1.61 | fabZ | -
Enoyl-[acyl-carrier-protein] reductase (NADH) (n-C14:1) | H+ + NADH + Trans-3-cis-7-myristoleoyl-[acyl-carrier protein] -> NAD+ + Cis-tetradec-7-enoyl-[acyl-carrier protein] (n-C14:1) | cytosol | 1.3.1.9 | fabI or fabI or ACP92_RS17430 | -
Enoyl-[acyl-carrier-protein] reductase (NADPH) (n-C14:1) | H+ + NADPH + Trans-3-cis-7-myristoleoyl-[acyl-carrier protein] -> NADP+ + Cis-tetradec-7-enoyl-[acyl-carrier protein] (n-C14:1) | cytosol | 1.3.1.10 | fabI or fabI | -
Enoyl-[acyl-carrier-protein] reductase (NADPH) (n-C12:1) | H+ + NADPH + Trans-3-cis-5-dodecenoyl-[acyl-carrier protein] -> Cis-dodec-5-enoyl-[acyl-carrier protein] (n-C12:1) + NADP+ | cytosol | 1.3.1.10 | fabI or fabI | -
Enoyl-[acyl-carrier-protein] reductase (NADPH) (n-C8:0) | H+ + NADPH + Trans-Oct-2-enoyl-[acyl-carrier protein] -> NADP+ + Octanoyl-ACP (n-C8:0ACP) | cytosol | 2.3.1.86 | fabI or fabI | -
Enoyl-[acyl-carrier-protein] reductase (NADPH) (n-C6:0) | H+ + NADPH + Trans-Hex-2-enoyl-[acyl-carrier protein] -> Hexanoyl-ACP (n-C6:0ACP) + NADP+ | cytosol | 2.3.1.86 | fabI or fabI | -
Enoyl-[acyl-carrier-protein] reductase (NADPH) (n-C4:0) | But-2-enoyl-[acyl-carrier protein] + H+ + NADPH -> Butyryl-ACP (n-C4:0ACP) + NADP+ | cytosol | 2.3.1.86 | fabI or fabI | -
D-alanine-D-alanine ligase (reversible) | 2 D-Alanine + ATP <-> ADP + D-Alanyl-D-alanine + H+ + Phosphate | cytosol | 6.3.2.4 | ACP92_RS01675 | -
UDP-N-acetylmuramoyl-L-alanyl-D-glutamyl-meso-2,6-diaminopimeloyl-D-alanyl-D-alanine synthetase | D-Alanyl-D-alanine + ATP + UDP-N-acetylmuramoyl-L-alanyl-D-gamma-glutamyl-meso-2,6-diaminopimelate -> ADP + H+ + Phosphate + UDP-N-acetylmuramoyl-L-alanyl-D-glutamyl-meso-2,6-diaminopimeloyl-D-alanyl-D-alanine | cytosol | 6.3.2.10 | ACP92_RS01645 | -
Phospho-N-acetylmuramoyl-pentapeptide-transferase (meso-2,6-diaminopimelate) | Undecaprenyl phosphate + UDP-N-acetylmuramoyl-L-alanyl-D-glutamyl-meso-2,6-diaminopimeloyl-D-alanyl-D-alanine -> Undecaprenyl-diphospho-N-acetylmuramoyl-L-alanyl-D-glutamyl-meso-2,6-diaminopimeloyl-D-alanyl-D-alanine + UMP | cytosol | 2.7.8.13 | mraY | -
UDP-N-acetylglucosamine-N-acetylmuramyl-(pentapeptide)pyrophosphoryl-undecaprenol N-acetylglucosamine transferase | UDP-N-acetyl-D-glucosamine + Undecaprenyl-diphospho-N-acetylmuramoyl-L-alanyl-D-glutamyl-meso-2,6-diaminopimeloyl-D-alanyl-D-alanine -> H+ + Undecaprenyl-diphospho-N-acetylmuramoyl-(N-acetylglucosamine)-L-ala-D-glu-meso-2,6-diaminopimeloyl-D-ala-D-ala + UDP | cytosol | 2.4.1.227 | murG | -
Ethanolamine ammonia-lyase | Ethanolamine -> Acetaldehyde + Ammonium | cytosol | 4.3.1.7 | eutC and ACP92_RS12550 | -
Fatty-acid-CoA ligase (decanoate transport via vectoral Co-A coupling) | ATP [cytosol] + CoA [cytosol] + Decanoate (n-C10:0) [periplasm] + H+ [periplasm] -> AMP [cytosol] + Decanoyl-CoA (n-C10:0CoA) [cytosol] + H+ [cytosol] + Diphosphate [cytosol] | several | - | ACP92_RS04600 or ACP92_RS07940 or WP_013235761.1 or ACP92_RS19235 | -
Fatty-acid-CoA thioesterase (decanoate) | Decanoyl-CoA (n-C10:0CoA) + H2O -> CoA + Decanoate (n-C10:0) + H+ | cytosol | 3.1.2.2 | - | -
Fatty-acid-CoA ligase (dodecanoate transport via vectoral Co-A coupling) | ATP [cytosol] + CoA [cytosol] + Dodecanoate (n-C12:0) [periplasm] + H+ [periplasm] -> AMP [cytosol] + Dodecanoyl-CoA (n-C12:0CoA) [cytosol] + H+ [cytosol] + Diphosphate [cytosol] | several | - | ACP92_RS04600 or ACP92_RS07940 or WP_013235761.1 or ACP92_RS19235 | -
Fatty-acid-CoA ligase (tetradecanoate transport via vectoral Co-A coupling) | ATP [cytosol] + CoA [cytosol] + H+ [periplasm] + Tetradecanoate (n-C14:0) [periplasm] -> AMP [cytosol] + H+ [cytosol] + Diphosphate [cytosol] + Tetradecanoyl-CoA (n-C14:0CoA) [cytosol] | several | - | ACP92_RS04600 or ACP92_RS07940 or WP_013235761.1 or ACP92_RS19235 | -
Fatty-acid-CoA thioesterase (tetradecanoate) | H2O + Tetradecanoyl-CoA (n-C14:0CoA) -> CoA + H+ + Tetradecanoate (n-C14:0) | cytosol | 3.1.2.2 | ACP92_RS13370 | -
Fatty-acid-CoA ligase (tetradecenoate transport via vectoral Co-A coupling) | ATP [cytosol] + CoA [cytosol] + H+ [periplasm] + Tetradecenoate (n-C14:1) [periplasm] -> AMP [cytosol] + H+ [cytosol] + Diphosphate [cytosol] + Tetradecenoyl-CoA (n-C14:1CoA) [cytosol] | several | - | ACP92_RS07940 or WP_013235761.1 or ACP92_RS19235 | -
Fatty-acid-CoA ligase (hexadecanoate transport via vectoral Co-A coupling) | ATP [cytosol] + CoA [cytosol] + H+ [periplasm] + Hexadecanoate (n-C16:0) [periplasm] -> AMP [cytosol] + H+ [cytosol] + Palmitoyl-CoA (n-C16:0CoA) [cytosol] + Diphosphate [cytosol] | several | - | ACP92_RS04600 or ACP92_RS07940 or WP_013235761.1 or ACP92_RS19235 | -
Fatty-acid-CoA thioesterase (hexadecanoate) | H2O + Palmitoyl-CoA (n-C16:0CoA) -> CoA + H+ + Hexadecanoate (n-C16:0) | cytosol | 3.1.2.22 | ACP92_RS13370 | -
Fatty-acid-CoA ligase (hexadecenoate transport via vectoral Co-A coupling) | ATP [cytosol] + CoA [cytosol] + H+ [periplasm] + Hexadecenoate (n-C16:1) [periplasm] -> AMP [cytosol] + H+ [cytosol] + Hexadecenoyl-CoA (n-C16:1CoA) [cytosol] + Diphosphate [cytosol] | several | - | ACP92_RS07940 or WP_013235761.1 or ACP92_RS19235 | -
Fatty-acid-CoA thioesterase (hexadecenoate) | H2O + Hexadecenoyl-CoA (n-C16:1CoA) -> CoA + H+ + Hexadecenoate (n-C16:1) | cytosol | - | ACP92_RS13370 | -
Fatty-acid-CoA ligase (octadecanoate transport via vectoral Co-A coupling) | ATP [cytosol] + CoA [cytosol] + H+ [periplasm] + Octadecanoate (n-C18:0) [periplasm] -> AMP [cytosol] + H+ [cytosol] + Diphosphate [cytosol] + Stearoyl-CoA (n-C18:0CoA) [cytosol] | several | - | ACP92_RS07940 or WP_013235761.1 or ACP92_RS19235 | -
Fatty-acid-CoA ligase (octadecenoate transport via vectoral Co-A coupling) | ATP [cytosol] + CoA [cytosol] + H+ [periplasm] + Octadecenoate (n-C18:1) [periplasm] -> AMP [cytosol] + H+ [cytosol] + Octadecenoyl-CoA (n-C18:1CoA) [cytosol] + Diphosphate [cytosol] | several | - | ACP92_RS07940 or WP_013235761.1 or ACP92_RS19235 | -
Fatty-acid-CoA ligase (hexanoate transport via vectoral Co-A coupling) | ATP [cytosol] + CoA [cytosol] + H+ [periplasm] + Hexanoate (n-C6:0) [periplasm] -> AMP [cytosol] + H+ [cytosol] + Hexanoyl-CoA (n-C6:0CoA) [cytosol] + Diphosphate [cytosol] | several | - | ACP92_RS04600 or ACP92_RS07940 or WP_013235761.1 or ACP92_RS19235 | -
Fatty-acid-CoA ligase (octanoate transport via vectoral Co-A coupling) | ATP [cytosol] + CoA [cytosol] + H+ [periplasm] + Octanoate (n-C8:0) [periplasm] -> AMP [cytosol] + H+ [cytosol] + Octanoyl-CoA (n-C8:0CoA) [cytosol] + Diphosphate [cytosol] | several | - | ACP92_RS04600 or ACP92_RS07940 or WP_013235761.1 or ACP92_RS19235 | -
Fatty-acid-CoA thioesterase (octanoate) | H2O + Octanoyl-CoA (n-C8:0CoA) -> CoA + H+ + Octanoate (n-C8:0) | cytosol | - | - | -
Glucosamine-1-phosphate N-acetyltransferase | Acetyl-CoA + D-Glucosamine 1-phosphate -> N-Acetyl-D-glucosamine 1-phosphate + CoA + H+ | cytosol | 2.3.1.157 | ACP92_RS20935 or glmU | -
UDP-N-acetylglucosamine diphosphorylase | N-Acetyl-D-glucosamine 1-phosphate + H+ + UTP -> Diphosphate + UDP-N-acetyl-D-glucosamine | cytosol | 2.7.7.23 | ACP92_RS20935 or glmU | -
UDP-N-acetylglucosamine 1-carboxyvinyltransferase | Phosphoenolpyruvate + UDP-N-acetyl-D-glucosamine -> Phosphate + UDP-N-acetyl-3-O-(1-carboxyvinyl)-D-glucosamine | cytosol | 2.5.1.7 | murA or ACP92_RS22450 | -
UDP-N-acetylenolpyruvoylglucosamine reductase | H+ + NADPH + UDP-N-acetyl-3-O-(1-carboxyvinyl)-D-glucosamine -> NADP+ + UDP-N-acetylmuramate | cytosol | 1.3.1.98 | murB | -
UDP-N-acetylmuramoyl-L-alanine synthetase | L-Alanine + ATP + UDP-N-acetylmuramate -> ADP + H+ + Phosphate + UDP-N-acetylmuramoyl-L-alanine | cytosol | 6.3.2.8 | murC | -
UDP-N-acetylmuramoyl-L-alanyl-D-glutamate synthetase | ATP + D-Glutamate + UDP-N-acetylmuramoyl-L-alanine -> ADP + H+ + Phosphate + UDP-N-acetylmuramoyl-L-alanyl-D-glutamate | cytosol | 6.3.2.9 | murD | -
UDP-N-acetylmuramoyl-L-alanyl-D-glutamyl-meso-2,6-diaminopimelate synthetase | Meso-2,6-Diaminoheptanedioate + ATP + UDP-N-acetylmuramoyl-L-alanyl-D-glutamate -> ADP + H+ + Phosphate + UDP-N-acetylmuramoyl-L-alanyl-D-gamma-glutamyl-meso-2,6-diaminopimelate | cytosol | 6.3.2.13 | ACP92_RS01640 | -
Alpha-D-glucose cytidylyltransferase | CTP + D-Glucose 1-phosphate + H+ <-> Diphosphate + CDP-glucose | cytosol | 2.7.7.33 | - | -
CDP glucose 4 6 dehydratase | CDP-glucose -> H2O + CDP-4-dehydro-6-deoxy-D-glucose | cytosol | 4.2.1.45 | - | -
CDP 4 dehydro 6 deoxyglucose reductase | H+ + NADH + CDP-4-dehydro-6-deoxy-D-glucose -> H2O + NAD+ + CDP-4-dehydro-3-6-dideoxy-D-glucose | cytosol | - | - | -
CDP abequose synthase | H+ + NADH + CDP-4-dehydro-3-6-dideoxy-D-glucose -> NAD+ + CDP-abequose | cytosol | - | - | -
Abequosyl transferase | CDP-abequose + Undecaprenyl diphosphate galactose-rhamnose-mannose -> CDP + H+ + Undecaprenyl diphosphate galactose-rhamnose-mannose-abequose | cytosol | - | - | -
O-antigen Acetyl-Transferase | Acetyl-CoA + Undecaprenyl diphosphate galactose-rhamnose-mannose-abequose -> CoA + Undecaprenyl diphosphate galactose-rhamnose-mannose-abequose-acetyl | cytosol | - | - | -
Glucose-1-phosphate thymidylyltransferase | DTTP + D-Glucose 1-phosphate + H+ -> DTDPglucose + Diphosphate | cytosol | 2.7.7.24 | - | -
DTDPglucose 4,6-dehydratase | DTDPglucose -> DTDP-4-dehydro-6-deoxy-D-glucose + H2O | cytosol | 4.2.1.46 | ACP92_RS01510 or rfbB or WP_041312352.1 | -
DTDP-4-dehydrorhamnose 3,5-epimerase | DTDP-4-dehydro-6-deoxy-D-glucose -> DTDP-4-dehydro-6-deoxy-L-mannose | cytosol | 5.1.3.13 | rfbC | -
DTDP-4-dehydrorhamnose reductase | DTDP-4-dehydro-6-deoxy-L-mannose + H+ + NADPH -> DTDP-L-rhamnose + NADP+ | cytosol | 1.1.1.133 | ACP92_RS21040 or rfbD | -
Rhamnosyl transferase | DTDP-L-rhamnose + Undecaprenyl diphosphate galactose -> DTDP + H+ + Undecaprenyl diphosphate galactose-rhamnose | cytosol | - | - | -
Mannosyl transferase | GDP-D-mannose + Undecaprenyl diphosphate galactose-rhamnose -> GDP + H+ + Undecaprenyl diphosphate galactose-rhamnose-mannose | cytosol | - | - | -
UTP-glucose-1-phosphate uridylyltransferase (irreversible) | D-Glucose 1-phosphate + H+ + UTP -> Diphosphate + UDPglucose | cytosol | 2.7.7.9 | galU or galU | -
UDPglucose 6-dehydrogenase | H2O + 2 NAD+ + UDPglucose -> 3 H+ + 2 NADH + UDP-D-glucuronate | cytosol | 1.1.1.22 | ACP92_RS18340 | -
Glutamine-fructose-6-phosphate transaminase | D-Fructose 6-phosphate + L-Glutamine -> D-Glucosamine 6-phosphate + L-Glutamate | cytosol | 2.6.1.16 | glmS or WP_041312416.1 | -
Phosphoglucosamine mutase | D-Glucosamine 1-phosphate <-> D-Glucosamine 6-phosphate | cytosol | 5.4.2.10 | glmM or pgm | -
Glutamate racemase | D-Glutamate <-> L-Glutamate | cytosol | 5.1.1.3 | murI | -
Mannose-1-phosphate guanylyltransferase (GDP) | GDP + H+ + D-Mannose 1-phosphate -> GDP-D-mannose + Phosphate | cytosol | 2.7.7.22 | murU or ACP92_RS09965 or ACP92_RS22025 | -
GDP-mannose mannosyl hydrolase | GDP-D-mannose + H2O -> GDP + H+ + D-Mannose | cytosol | - | ACP92_RS16110 | -
Myo-inositol 1-phosphatase | H2O + 1D-myo-Inositol 1-phosphate -> Myo-Inositol + Phosphate | cytosol | 3.1.3.25 | ACP92_RS08545 | -
Undecaprenyl-diphosphatase | H2O + Undecaprenyl diphosphate -> H+ + Phosphate + Undecaprenyl phosphate | cytosol | - | ACP92_RS02455 or ACP92_RS02460 | -
Undecaprenol-phosphate galactosephosphotransferase | 2 H+ + Undecaprenyl phosphate + UDPgalactose -> UMP + Undecaprenyl diphosphate galactose | cytosol | - | - | -

Genes: fabZ, ACP92_RS02535, ACP92_RS05535, fabG, budC, ACP92_RS15000, ACP92_RS19005, fabF, ACP92_RS18480, ACP92_RS18495, ACP92_RS00380, ACP92_RS16500, ACP92_RS01675, fabI, ACP92_RS17430, eutC, ACP92_RS12550, ACP92_RS13370, ACP92_RS04600, ACP92_RS07940, WP_013235761.1, ACP92_RS19235, ACP92_RS20935, glmU, galU, ACP92_RS16110, glmS, WP_041312416.1, murI, murU, ACP92_RS09965, ACP92_RS22025, ACP92_RS08545, mraY, glmM, pgm, rfbC, ACP92_RS21040, rfbD, ACP92_RS01510, rfbB, WP_041312352.1, ACP92_RS01640, murA, ACP92_RS22450, murG, murD, murC, murB, ACP92_RS02455, ACP92_RS02460, ACP92_RS18340, ACP92_RS01645

Subsystem: Cell Envelope Biosynthesis